Fatty acids biosynthesis in Geodermatophilaceae bacterium NBWT11

Genome GCA_014218215.1 (Actinomycetota); 13 of 15 orthologous groups present.

- AccA, Acetyl-CoA carboxylase alpha subunit (COG0825; EC 6.4.1.2): F1C76_14180 (QNG37581.1, 511 aa)
  hydrogencarbonate + acetyl-CoA + ATP = malonyl-CoA + ADP + phosphate + H(+)
- AccB, Biotin carboxyl carrier protein (COG0511): F1C76_17640 (QNG38150.1, 401 aa), F1C76_20410 (QNG39427.1, 1066 aa)
- AccD, Acetyl-CoA carboxylase beta subunit (COG0777; EC 6.4.1.2): F1C76_14180 (QNG37581.1, 511 aa)
  hydrogencarbonate + acetyl-CoA + ATP = malonyl-CoA + ADP + phosphate + H(+)
- FabD, Malonyl CoA-acyl carrier protein transacylase (COG0331; EC 2.3.1.39): F1C76_17640 (QNG38150.1, 401 aa)
  holo-[ACP] + malonyl-CoA = malonyl-[ACP] + CoA
- FabH, 3-oxoacyl-[acyl-carrier-protein] synthase III (COG0332; EC 2.3.1.41;EC 2.3.1.180): F1C76_17635 (QNG38149.1, 324 aa)
  a fatty acyl-[ACP] + malonyl-[ACP] + H(+) = a 3-oxoacyl-[ACP] + holo-[ACP] + CO2; malonyl-[ACP] + acetyl-CoA + H(+) = 3-oxobutanoyl-[ACP] + CO2 + CoA
- FabG, 3-oxoacyl-[acyl-carrier-protein] reductase (COG1028; EC 1.1.1.100): F1C76_00050 (QNG35222.1, 267 aa), F1C76_00560 (QNG35298.1, 234 aa), F1C76_00775 (QNG35335.1, 253 aa), F1C76_01020 (QNG35375.1, 248 aa), F1C76_01705 (QNG35492.1, 297 aa), F1C76_01885 (QNG38938.1, 226 aa), F1C76_02575 (QNG38954.1, 421 aa), F1C76_02630 (QNG35646.1, 255 aa), F1C76_03590 (QNG35796.1, 263 aa), F1C76_04775 (QNG35992.1, 256 aa), F1C76_07665 (QNG36482.1, 275 aa), F1C76_07895 (QNG36519.1, 277 aa), F1C76_07945 (QNG36528.1, 256 aa), F1C76_08255 (QNG36584.1, 249 aa), F1C76_08765 (QNG36671.1, 278 aa), F1C76_08770 (QNG36672.1, 278 aa), F1C76_08775 (QNG36673.1, 279 aa), F1C76_08780 (QNG36674.1, 273 aa), F1C76_08950 (QNG36705.1, 322 aa), F1C76_09265 (QNG36757.1, 255 aa), F1C76_09455 (QNG36793.1, 236 aa), F1C76_10530 (QNG36967.1, 252 aa), F1C76_10830 (QNG37020.1, 272 aa), F1C76_10835 (QNG37021.1, 284 aa), F1C76_11830 (QNG37190.1, 446 aa), F1C76_11970 (QNG37211.1, 301 aa), F1C76_13465 (QNG39234.1, 254 aa), F1C76_14025 (QNG37553.1, 292 aa), F1C76_15745 (QNG37841.1, 251 aa), F1C76_16045 (QNG37892.1, 284 aa), F1C76_16050 (QNG37893.1, 275 aa), F1C76_16075 (QNG37898.1, 222 aa), F1C76_16230 (QNG37925.1, 252 aa), F1C76_16750 (QNG38006.1, 253 aa), F1C76_16840 (QNG39323.1, 231 aa), F1C76_17515 (QNG38130.1, 679 aa), F1C76_20040 (QNG38532.1, 275 aa), F1C76_20185 (QNG38556.1, 249 aa), F1C76_20200 (QNG38558.1, 252 aa), F1C76_20245 (QNG38565.1, 293 aa), F1C76_20255 (QNG38566.1, 297 aa), F1C76_20470 (QNG38604.1, 256 aa), F1C76_20510 (QNG38609.1, 286 aa), F1C76_21640 (QNG38790.1, 327 aa), F1C76_21805 (QNG38821.1, 263 aa), F1C76_21900 (QNG38835.1, 265 aa)
  a (3R)-hydroxyacyl-[ACP] + NADP(+) = a 3-oxoacyl-[ACP] + NADPH + H(+)
- FabI, Enoyl-[acyl-carrier-protein] reductase (COG0623; EC 1.3.1.9): F1C76_00555 (QNG35297.1, 258 aa)
  a 2,3-saturated acyl-[ACP] + NAD(+) = a (2E)-enoyl-[ACP] + NADH + H(+)
- FabB, 3-oxoacyl-[acyl-carrier-protein] synthase (COG0304; EC 2.3.1.41): F1C76_17625 (QNG38147.1, 412 aa)
  a fatty acyl-[ACP] + malonyl-[ACP] + H(+) = a 3-oxoacyl-[ACP] + holo-[ACP] + CO2
- PaaJ, Acetyl-CoA acetyltransferase (COG0183; EC 2.3.1.9): F1C76_03895 (QNG35848.1, 401 aa), F1C76_07630 (QNG36475.1, 380 aa), F1C76_10230 (QNG36917.1, 412 aa), F1C76_11825 (QNG37189.1, 428 aa), F1C76_14400 (QNG37615.1, 406 aa), F1C76_20190 (QNG39419.1, 400 aa), F1C76_22055 (QNG38861.1, 382 aa)
  2 acetyl-CoA = acetoacetyl-CoA + CoA
- FadB, 3-hydroxyacyl-CoA dehydrogenase (COG1250; EC 1.1.1.35): F1C76_03940 (QNG35857.1, 593 aa), F1C76_07605 (QNG39085.1, 285 aa), F1C76_07685 (QNG39088.1, 267 aa), F1C76_10225 (QNG36916.1, 281 aa), F1C76_21495 (QNG38764.1, 410 aa)
  a (3S)-3-hydroxyacyl-CoA + NAD(+) = a 3-oxoacyl-CoA + NADH + H(+)
- CaiD, Enoyl-CoA hydratase/carnithine racemase (COG1024; EC 4.2.1.17;EC 4.2.1.149): F1C76_00800 (QNG35338.1, 263 aa), F1C76_02545 (QNG35632.1, 264 aa), F1C76_02555 (QNG35634.1, 255 aa), F1C76_03810 (QNG35832.1, 261 aa), F1C76_03955 (QNG35860.1, 257 aa), F1C76_06505 (QNG36288.1, 245 aa), F1C76_07600 (QNG36471.1, 337 aa), F1C76_07690 (QNG36485.1, 254 aa), F1C76_10220 (QNG36915.1, 258 aa), F1C76_10780 (QNG37011.1, 336 aa), F1C76_11140 (QNG37068.1, 252 aa), F1C76_14230 (QNG37588.1, 262 aa), F1C76_15730 (QNG37838.1, 254 aa), F1C76_15765 (QNG37845.1, 286 aa), F1C76_16140 (QNG37908.1, 262 aa), F1C76_17235 (QNG38082.1, 253 aa), F1C76_17320 (QNG38094.1, 283 aa), F1C76_18935 (QNG38367.1, 569 aa), F1C76_20125 (QNG38546.1, 212 aa), F1C76_20160 (QNG38551.1, 261 aa), F1C76_20205 (QNG38559.1, 258 aa), F1C76_20210 (QNG38560.1, 273 aa), F1C76_20215 (QNG39420.1, 276 aa), F1C76_20240 (QNG38564.1, 276 aa), F1C76_21505 (QNG38766.1, 254 aa), F1C76_22070 (QNG38864.1, 254 aa)
  (1) a 4-saturated-(3S)-3-hydroxyacyl-CoA = a (3E)-enoyl-CoA + H2O. (2) a (3S)-3-hydroxyacyl-CoA = a (2E)-enoyl-CoA + H2O; (R)-carnitinyl-CoA = crotonobetainyl-CoA + H2O
- CaiA, Acyl-CoA dehydrogenase (COG1960; EC 1.3.99.-): F1C76_00360 (QNG35269.1, 392 aa), F1C76_00365 (QNG35270.1, 381 aa), F1C76_02360 (QNG35602.1, 339 aa), F1C76_02365 (QNG35603.1, 383 aa), F1C76_02550 (QNG35633.1, 389 aa), F1C76_02890 (QNG35685.1, 381 aa), F1C76_04895 (QNG36012.1, 385 aa), F1C76_06485 (QNG36284.1, 596 aa), F1C76_07680 (QNG39087.1, 384 aa), F1C76_07770 (QNG39093.1, 384 aa), F1C76_07840 (QNG36508.1, 421 aa), F1C76_08040 (QNG36544.1, 387 aa), F1C76_08275 (QNG36588.1, 396 aa), F1C76_08320 (QNG36595.1, 331 aa), F1C76_09195 (QNG36746.1, 403 aa), F1C76_10290 (QNG36925.1, 545 aa), F1C76_11120 (QNG37064.1, 384 aa), F1C76_11815 (QNG37188.1, 684 aa), F1C76_13145 (QNG37404.1, 411 aa), F1C76_15535 (QNG37805.1, 399 aa), F1C76_15755 (QNG37843.1, 414 aa), F1C76_15760 (QNG37844.1, 325 aa), F1C76_15960 (QNG37876.1, 429 aa), F1C76_16070 (QNG37897.1, 392 aa), F1C76_16500 (QNG37965.1, 384 aa), F1C76_16685 (QNG37995.1, 386 aa), F1C76_17555 (QNG38135.1, 411 aa), F1C76_18540 (QNG38302.1, 327 aa), F1C76_20165 (QNG38552.1, 391 aa), F1C76_20175 (QNG38554.1, 353 aa), F1C76_20180 (QNG38555.1, 388 aa), F1C76_20235 (QNG38563.1, 393 aa), F1C76_20280 (QNG38570.1, 387 aa), F1C76_20765 (QNG39438.1, 383 aa), F1C76_22045 (QNG38859.1, 386 aa)
- AcpP, Acyl carrier protein (COG0236): F1C76_17630 (QNG38148.1, 81 aa)
Not found in this genome: AccC (COG0439), FabA (COG0764)
